Protein modification > phosphorylation > protein aspartate phosphatase superfamily > FCP phosphatase families > subcluster E phosphatase
Brassica oleracea, MapMan bin assignment (PLAZA 5.0)

Identifier: 18.4.26.1.3
Parent bin: Protein modification > phosphorylation > protein aspartate phosphatase superfamily > FCP phosphatase families

Genes assigned to this bin (3):
- BolC4t28287H
- BolC6t37495H
- BolC8t50748H
